7,8-dihydroneopterin triphosphate biosynthesis in Taibaiella soli

Class: Cofactor biosynthesis. Proteins placed by automatic annotation (unreviewed entries).

Sub-pathway: 7,8-dihydroneopterin triphosphate from GTP
Step 1 of 1: GTP cyclohydrolase I (EC 3.5.4.16). Genes: folE (DN068_14775, A0A2W2BWN0)
  GTP + H2O = 7,8-dihydroneopterin 3'-triphosphate + formate + H(+) [RHEA:17473]
